Organism: Methanospirillum purgamenti. Proteins placed by automatic annotation (unreviewed entries).

Sub-pathway: L-histidine from 5-phospho-alpha-D-ribose 1-diphosphate
Step 1 of 9: ATP phosphoribosyltransferase (EC 2.4.2.17). Genes: hisG (KHC33_09100, A0A8E7AUJ0), hisG (KHC33_14205, A0A8E7AW58)
  1-(5-phospho-beta-D-ribosyl)-ATP + diphosphate = 5-phospho-alpha-D-ribose 1-diphosphate + ATP [RHEA:18473]
Step 2 of 9: phosphoribosyl-ATP diphosphatase (EC 3.6.1.31). Genes: hisE (KHC33_09665, A0A8E7AZI8)
  1-(5-phospho-beta-D-ribosyl)-ATP + H2O = 1-(5-phospho-beta-D-ribosyl)-5'-AMP + diphosphate + H(+) [RHEA:22828]
Step 3 of 9: phosphoribosyl-AMP cyclohydrolase (EC 3.5.4.19). Genes: hisI (KHC33_14190, A0A8E7B063)
  1-(5-phospho-beta-D-ribosyl)-5'-AMP + H2O = 1-(5-phospho-beta-D-ribosyl)-5-[(5-phospho-beta-D-ribosylamino)methylideneamino]imidazole-4-carboxamide [RHEA:20049]
Step 4 of 9: 1-(5-phosphoribosyl)-5-[(5-phosphoribosylamino)methylideneamino]imidazole-4-carboxamide isomerase (EC 5.3.1.16). Genes: hisA (KHC33_09105, A0A8E7AZF1)
  1-(5-phospho-beta-D-ribosyl)-5-[(5-phospho-beta-D-ribosylamino)methylideneamino]imidazole-4-carboxamide = 5-[(5-phospho-1-deoxy-D-ribulos-1-ylimino)methylamino]-1-(5-phospho-beta-D-ribosyl)imidazole-4-carboxamide [RHEA:15469]
Step 5 of 9: imidazole glycerol-phosphate synthase (EC 4.3.2.10). Genes: hisF (KHC33_08920, A0A8E7EIF9)
  5-[(5-phospho-1-deoxy-D-ribulos-1-ylimino)methylamino]-1-(5-phospho-beta-D-ribosyl)imidazole-4-carboxamide + L-glutamine = D-erythro-1-(imidazol-4-yl)glycerol 3-phosphate + 5-amino-1-(5-phospho-beta-D-ribosyl)imidazole-4-carboxamide + L-glutamate + H(+) [RHEA:24793]
Step 5 of 9: imidazole glycerol-phosphate synthase (EC 4.3.2.10); glutaminase (EC 3.5.1.2). Genes: hisH (KHC33_03730, A0A8E7EKF3)
  5-[(5-phospho-1-deoxy-D-ribulos-1-ylimino)methylamino]-1-(5-phospho-beta-D-ribosyl)imidazole-4-carboxamide + L-glutamine = D-erythro-1-(imidazol-4-yl)glycerol 3-phosphate + 5-amino-1-(5-phospho-beta-D-ribosyl)imidazole-4-carboxamide + L-glutamate + H(+) [RHEA:24793]
  L-glutamine + H2O = L-glutamate + NH4(+) [RHEA:15889]
Step 6 of 9: imidazoleglycerol-phosphate dehydratase (EC 4.2.1.19). Genes: hisB (KHC33_09110, A0A8E7AU08)
  D-erythro-1-(imidazol-4-yl)glycerol 3-phosphate = 3-(imidazol-4-yl)-2-oxopropyl phosphate + H2O [RHEA:11040]
Step 7 of 9: histidinol-phosphate transaminase (EC 2.6.1.9). Genes: hisC (KHC33_00455, A0A8E7B0W3)
  L-histidinol phosphate + 2-oxoglutarate = 3-(imidazol-4-yl)-2-oxopropyl phosphate + L-glutamate [RHEA:23744]
Step 9 of 9: histidinol dehydrogenase (EC 1.1.1.23). Genes: hisD (KHC33_00495, A0A8E7EJE9)
  L-histidinol + 2 NAD(+) + H2O = L-histidine + 2 NADH + 3 H(+) [RHEA:20641]

Pathway: L-histidine biosynthesis (amino-acid biosynthesis) in Methanospirillum purgamenti.
